L-tryptophan degradation via kynurenine pathway in Panacibacter ginsenosidivorans

Class: Amino-acid degradation. Proteins placed by automatic annotation (unreviewed entries).

Sub-pathway: L-kynurenine from L-tryptophan
Step 1 of 2: tryptophan 2,3-dioxygenase (EC 1.13.11.11). Genes: kynA (FRZ67_15780, A0A5B8VCG2)
  L-tryptophan + O2 = N-formyl-L-kynurenine [RHEA:24536]
